A KEGG organism pathway
Organism: Sulfurospirillum halorespirans (Prokaryotes > Bacteria > Campylobacterota > Sulfurospirillum)
Genes are placed on KEGG's reference pathway by orthology. The organism may not use every step.

## Genes
  SHALO_1462: type II secretion system protein D [K02453]
  SHALO_1459: type II secretion system protein E [K02454; EC 7.4.2.8]
  SHALO_1458: type II secretion system protein F [K02455]
  SHALO_1744: protein translocase subunit SecA [K03070; EC 7.4.2.8]
  SHALO_2001: protein-export membrane protein SecD [K03072]
  SHALO_0473: putative preprotein translocase subunit SecE [K03073]
  SHALO_2000: protein-export membrane protein SecF [K03074]
  SHALO_3005: preprotein translocase subunit SecG [K03075]
  SHALO_2417: preprotein translocase secY subunit [K03076]
  SHALO_2034: signal recognition particle, subunit Ffh [K03106; EC 3.6.5.4]
  SHALO_1143: signal recognition particle receptor protein FtsY [K03110]
  SHALO_0562: twin-arginine translocation protein TatA [K03116]
  SHALO_1817: twin-arginine translocation protein TatB [K03117]
  SHALO_1818: twin-arginine translocation protein TatC [K03118]
  SHALO_2002: preprotein translocase subunit YajC [K03210]
  SHALO_1750: inner membrane protein translocase component YidC, long form [K03217]
  SHALO_0421: type I secretion membrane fusion protein, HlyD family [K11003]
  SHALO_0420: type I secretion system ABC transporter, HlyB family [K11004]
  SHALO_0419: outer membrane efflux protein [K12340]
  SHALO_0805: putative outer membrane efflux protein [K12340]
  SHALO_1668: outer membrane protein, TolC-like [K12340]
  SHALO_2172: outer membrane efflux protein [K12340]

This pathway is Bacterial secretion system - Sulfurospirillum halorespirans.
KEGG pathway shal03070
Class: Environmental Information Processing > Membrane transport

Gram-negative bacteria secrete a wide range of proteins whose functions include biogenesis of organelles, such as pilli and flagella, nutrient acquisition, virulence, and efflux of drugs and other toxins. Six distinct secretion systems have been shown to mediate protein export through the inner and outer membranes of Gram-negative bacteria. These pathways are highly conserved throughout the Gram-negative bacterial species. In Gram-positive bacteria, secreted proteins are commonly translocated across the single membrane by the Sec pathway or the two-arginine (Tat) pathway.
